# Toluene degradation - Candidatus Phaeomarinibacter ectocarpi
KEGG pathway pect00623
Organism: Candidatus Phaeomarinibacter ectocarpi (Prokaryotes > Bacteria > Alphaproteobacteria > Phaeomarinibacter)
Genes are placed on KEGG's reference pathway by orthology. The organism may not use every step.
Only part of this genome's gene assignments is listed here.
Class: Metabolism > Xenobiotics biodegradation and metabolism

Reactions
  3-Chloro-2-methyldienelactone => 3-Chloro-2-methylmaleylacetate. 3-Chloro-2-methyldienelactone + H2O <=> 3-Chloro-2-methylmaleylacetate (R09220, EC 3.1.1.45). Catalysed by carboxymethylenebutenolidase: BN1012_Phect1554.
  2-Chloro-5-methyl-cis-dienelactone => 2-Chloro-5-methylmaleylacetate. 2-Chloro-5-methyl-cis-dienelactone + H2O <=> 2-Chloro-5-methylmaleylacetate (R09222, EC 3.1.1.45). Catalysed by carboxymethylenebutenolidase: BN1012_Phect1554.
